NAD metabolism in Flavonifractor plautii YL31
Subsystem of AGORA2 Flavonifractor plautii YL31, a genome-scale metabolic model of Flavonifractor plautii YL31, version 2.01. It holds 12 reactions and 11 genes.

1. NAD Kinase (NADK), EC 2.7.1.23
   ATP + Nicotinamide adenine dinucleotide → ADP + proton + Nicotinamide adenine dinucleotide phosphate  (cytosol)
   Genes: Flavonifractor_plautii_YL31__.RAST.CDS.2091
   Rhea 18632; KEGG R00104; MetaNetX MNXR101882

2. NAD kinase (dTTP) (NADK2), EC 2.7.1.23
   dTTP + Nicotinamide adenine dinucleotide → dTDP + proton + Nicotinamide adenine dinucleotide phosphate  (cytosol)
   Genes: Flavonifractor_plautii_YL31__.RAST.CDS.2091
   MetaNetX MNXR94325

3. Nicotinate-Nucleotide Diphosphorylase (Carboxylating) (NNDPR), EC 2.4.2.19
   2 proton + 5-Phospho-alpha-D-ribose 1-diphosphate + quinolinate(2-) → Carbon dioxide + Nicotinate D-ribonucleotide + Diphosphate  (cytosol)
   Genes: Flavonifractor_plautii_YL31__.RAST.CDS.3432
   Rhea 12736; KEGG R03348; MetaNetX MNXR101980

4. Nicotinate-Nucleotide Adenylyltransferase (NNATr), EC 2.7.7.1, 2.7.7.18
   ATP + proton + Nicotinate D-ribonucleotide → Deamino-NAD+ + Diphosphate  (cytosol)
   Genes: Flavonifractor_plautii_YL31__.RAST.CDS.2796
   Rhea 22863; KEGG R03005; MetaNetX MNXR101978

5. NAD synthase (nh3) (NADS1), EC 6.3.1.5, 6.3.5.1
   ATP + Deamino-NAD+ + Ammonium → AMP + proton + Nicotinamide adenine dinucleotide + Diphosphate  (cytosol)
   Genes: Flavonifractor_plautii_YL31__.RAST.CDS.433
   Rhea 21191; KEGG R00189; MetaNetX MNXR101897

6. NAD Synthase (Glutamine-Hydrolysing) (NADS2), EC 6.3.5.1
   ATP + Deamino-NAD+ + L-glutamine + Water → AMP + L-glutamate + proton + Nicotinamide adenine dinucleotide + Diphosphate  (cytosol)
   Genes: Flavonifractor_plautii_YL31__.RAST.CDS.433
   Rhea 24387; KEGG R00257; MetaNetX MNXR97678

7. Nicotinate-nucleotide dimethylbenzimidazole phosphoribosyltransferase (NNDMBRT), EC 2.4.2.21
   5,6-Dimethylbenzimidazole + Nicotinate D-ribonucleotide → N1-(5-Phospho-alpha-D-ribosyl)-5,6-dimethylbenzimidazole + proton + Nicotinate  (cytosol)
   Genes: Flavonifractor_plautii_YL31__.RAST.CDS.902
   MetaNetX MNXR3837

8. NAPRTase (NAPRT), EC 2.4.2.11
   proton + Nicotinate + 5-Phospho-alpha-D-ribose 1-diphosphate → Nicotinate D-ribonucleotide + Diphosphate  (cytosol)
   Genes: Flavonifractor_plautii_YL31__.RAST.CDS.519
   MetaNetX MNXR101910

9. Nicotinate D-Ribonucleotide Phosphohydrolase (NT5C), EC 3.1.3.-, 3.1.3.5
   Water + Nicotinate D-ribonucleotide → Nicotinate D-ribonucleoside + hydrogenphosphate  (cytosol)
   Genes: Flavonifractor_plautii_YL31__.RAST.CDS.3616 or Flavonifractor_plautii_YL31__.RAST.CDS.2481
   Rhea 30938; KEGG R03346; MetaNetX MNXR102027

10. nucleotide phosphatase (NP1_r), EC 2.4.2.1
   proton + Nicotinate + alpha-D-Ribose 1-phosphate ⇌ Nicotinate D-ribonucleoside + hydrogenphosphate  (cytosol)
   Genes: Flavonifractor_plautii_YL31__.RAST.CDS.3875 or Flavonifractor_plautii_YL31__.RAST.CDS.3692
   MetaNetX MNXR3856

11. Purine-Nucleoside Phosphorylase (PNP), EC 2.4.2.-, 2.4.2.1
   hydrogenphosphate + N-Ribosylnicotinamide ⇌ proton + Nicotinamide + alpha-D-Ribose 1-phosphate  (cytosol)
   Genes: Flavonifractor_plautii_YL31__.RAST.CDS.3875 or Flavonifractor_plautii_YL31__.RAST.CDS.3692
   KEGG R02294; MetaNetX MNXR103048

12. nicotinamidase (NNAM), EC 3.5.1.19
   Water + Nicotinamide → Nicotinate + Ammonium  (cytosol)
   Genes: Flavonifractor_plautii_YL31__.RAST.CDS.520
   MetaNetX MNXR83458

Genes: Flavonifractor_plautii_YL31__.RAST.CDS.2091, Flavonifractor_plautii_YL31__.RAST.CDS.433, Flavonifractor_plautii_YL31__.RAST.CDS.519, Flavonifractor_plautii_YL31__.RAST.CDS.520, Flavonifractor_plautii_YL31__.RAST.CDS.2796, Flavonifractor_plautii_YL31__.RAST.CDS.902, Flavonifractor_plautii_YL31__.RAST.CDS.3432, Flavonifractor_plautii_YL31__.RAST.CDS.3875, Flavonifractor_plautii_YL31__.RAST.CDS.3692, Flavonifractor_plautii_YL31__.RAST.CDS.3616, Flavonifractor_plautii_YL31__.RAST.CDS.2481